Organism: Citrus clementina
Source: MapMan bin assignment (PLAZA 5.0)

Genes assigned to this bin (4):
LOC18034103, LOC18034858, LOC18038224, LOC18043465

MapMan bin: Secondary metabolism > terpenoids > carotenoid biosynthesis > apocarotenoids > class-CCD4 carotenoid cleavage dioxygenase
Identifier: 9.1.6.3.2
Parent bin: Secondary metabolism > terpenoids > carotenoid biosynthesis > apocarotenoids
